Pathway: Valine, leucine and isoleucine degradation - Serratia symbiotica
KEGG pathway ssz00280
Organism: Serratia symbiotica (Prokaryotes > Bacteria > Enterobacteria > Serratia)
Derived from the reference map by orthology, which does not show that the pathway is active here.
Class: Metabolism > Amino acid metabolism

[Reactions]
- Enzyme N6-(dihydrolipoyl)lysine => Enzyme N6-(lipoyl)lysine. Enzyme N6-(dihydrolipoyl)lysine + NAD+ <=> Enzyme N6-(lipoyl)lysine + NADH + H+ (R07618, EC 1.8.1.4). Catalysed by dihydrolipoyl dehydrogenase: lpdA (SCc_572).

[Compounds on the reference map, across all species]
Acetyl-CoA; Thiamin diphosphate; Succinyl-CoA; Propanoyl-CoA; L-Leucine; 3-Methyl-2-oxobutanoic acid; Acetoacetate; L-Valine; 4-Methyl-2-oxopentanoate; Acetoacetyl-CoA; 2-Methyl-3-oxopropanoate; (S)-3-Hydroxy-3-methylglutaryl-CoA; L-Isoleucine; 2-Methylpropanoyl-CoA; (S)-3-Methyl-2-oxopentanoic acid; (S)-Methylmalonyl-CoA; (R)-3-Amino-2-methylpropanoate; (R)-Methylmalonyl-CoA; Methylmalonate; 3-Methylbutanoyl-CoA; 3-Methylcrotonyl-CoA; 3-Methylglutaconyl-CoA; L-3-Aminoisobutanoate; 2-Methylacetoacetyl-CoA; 2-Methylbut-2-enoyl-CoA; 2-Methylprop-2-enoyl-CoA; (2S,3S)-3-Hydroxy-2-methylbutanoyl-CoA; Branched chain fatty acid; 3-Hydroxyisovaleryl-CoA; (S)-3-Hydroxyisobutyryl-CoA; (S)-3-Hydroxyisobutyrate; (S)-Methylmalonate semialdehyde; Enzyme N6-(lipoyl)lysine; Enzyme N6-(dihydrolipoyl)lysine; 3-Methyl-1-hydroxybutyl-ThPP; [Dihydrolipoyllysine-residue (2-methylpropanoyl)transferase] S-(3-methylbutanoyl)dihydrolipoyllysine; 2-Methyl-1-hydroxypropyl-ThPP; [Dihydrolipoyllysine-residue (2-methylpropanoyl)transferase] S-(2-methylpropanoyl)dihydrolipoyllysine; 2-Methyl-1-hydroxybutyl-ThPP; [Dihydrolipoyllysine-residue (2-methylpropanoyl)transferase] S-(2-methylbutanoyl)dihydrolipoyllysine; (S)-2-Methylbutanoyl-CoA; 3-Hydroxyisovalerate

[Related pathways]
- Citrate cycle (TCA cycle); Pyrimidine metabolism; Propanoate metabolism; Terpenoid backbone biosynthesis
